Organism: Dankookia rubra. Proteins placed by automatic annotation (unreviewed entries).

Sub-pathway: D-ribose 5-phosphate from beta-D-ribopyranose
Step 2 of 2: ribokinase (EC 2.7.1.15). Genes: rbsK (E2C06_19445, A0A4R5QDM1)
  D-ribose + ATP = D-ribose 5-phosphate + ADP + H(+) [RHEA:13697]

Pathway: D-ribose degradation (carbohydrate metabolism) in Dankookia rubra.
